Menaquinone biosynthesis in Tepidamorphus gemmatus

Class: Quinol/quinone metabolism. Proteins placed by automatic annotation (unreviewed entries).

Sub-pathway: menaquinol from 1,4-dihydroxy-2-naphthoate
Step 2 of 2: demethylmenaquinone methyltransferase (EC 2.1.1.163); 2-methoxy-6-polyprenyl-1,4-benzoquinol methylase (EC 2.1.1.201). Genes: ubiE (EDC22_103318, A0A4R3MJS0)
  a 2-demethylmenaquinol + S-adenosyl-L-methionine = a menaquinol + S-adenosyl-L-homocysteine + H(+) [RHEA:42640]
  a 2-methoxy-6-(all-trans-polyprenyl)benzene-1,4-diol + S-adenosyl-L-methionine = a 5-methoxy-2-methyl-3-(all-trans-polyprenyl)benzene-1,4-diol + S-adenosyl-L-homocysteine + H(+) [RHEA:28286]
